Polyunsaturated fatty acid biosynthesis in Oxylabes madagascariensis

Class: Lipid metabolism. Proteins placed by automatic annotation (unreviewed entries).

Other members. Genes: Fads1_0 (OXYMAD_R01861, A0A7L2QT83), Fads1_3 (OXYMAD_R05537, A0A7L2R180)
